# Lipid metabolism > lipid degradation > sphingolipid degradation > ceramidase activities > alkaline ceramidase (ACER)

Organism: Oryza sativa Kitaake
Source: MapMan bin assignment (PLAZA 5.0)

Genes assigned to this bin (1):
- OsKitaake03g302400

Identifier: 5.7.5.2.2
Parent bin: Lipid metabolism > lipid degradation > sphingolipid degradation > ceramidase activities
